L-phenylalanine degradation in Pseudideonella sakaiensis

Class: Amino-acid degradation. Proteins placed by automatic annotation (unreviewed entries).

Sub-pathway: acetoacetate and fumarate from L-phenylalanine
Step 1 of 6: phenylalanine 4-monooxygenase (EC 1.14.16.1). Genes: ISF6_3026 (A0A0K8P3M2)
  (6R)-L-erythro-5,6,7,8-tetrahydrobiopterin + L-phenylalanine + O2 = (4aS,6R)-4a-hydroxy-L-erythro-5,6,7,8-tetrahydrobiopterin + L-tyrosine [RHEA:20273]

Not placed at a step:
Other members. Genes: ISF6_4676 (A0A0K8NVT7)
